Phospholipid metabolism in Gordonia phthalatica

Class: Lipid metabolism. Proteins placed by automatic annotation (unreviewed entries).

Other members. Genes: ACH46_09015 (A0A0N7FUK4), ACH46_11380 (A0A0N9NBP3)
